AGORA2 Gorillibacterium timonense CSUR P2011: Biotin metabolism
Organism: Gorillibacterium timonense CSUR P2011
3 reactions and 3 genes.
Reactions are grouped by the subsystem they have in other AGORA2 strains.

1. biotin-[acetyl-CoA-carboxylase] ligase, irreversible, EC 6.2.1.11, 6.3.4.9, 6.3.4.10, 6.3.4.11, 6.3.4.15
   Biotinyl-5-AMP + Diphosphate => ATP + Biotin + proton  (cytoplasm)
   Genes: BN2684_RS20000

2. Holocarboxylase Synthestase (Biotin Protein Ligase)
   Apocarboxylase (Lys residue) + Biotinyl-5-AMP => AMP + Holocarboxylase (biotin covalent bound to Lys residue of apoC) + proton  (cytoplasm)
   Genes: BN2684_RS20000

3. biotin-carboxyl-carrier-protein:carbon-dioxide ligase (ADP-forming)
   Holocarboxylase (biotin covalent bound to Lys residue of apoC) + ATP + Bicarbonate => ADP + Carboxybiotin-carboxyl-carrier protein + proton + hydrogenphosphate  (cytoplasm)
   Genes: BN2684_RS19140 and BN2684_RS19145 and BN2684_RS20000